# Polycomb repressive complex - Lepeophtheirus salmonis (salmon louse)
KEGG pathway lsm03083
Organism: Lepeophtheirus salmonis (salmon louse) (Eukaryotes > Animals > other Arthropods > Crustaceans)
Projected from a reference pathway through KEGG orthologs, so not all of it need apply to this organism.
Class: Genetic Information Processing > Chromosome

## Genes
  E(z) (121115248): histone-lysine N-methyltransferase E(z) [K11430; EC 2.1.1.356]
  121130276: polycomb protein EED [K11462]
  121131415: polycomb protein eed [K11462]
  Su(z)12 (121117226): polycomb protein suz12-A [K11463]
  Caf1-55 (121118053): histone-binding protein RBBP4 [K10752]
  Pcl (121119168): metal-response element-binding transcription factor 2 isoform X1 [K11485]
  121119758: uncharacterized protein isoform X2 [K17452]
  Jarid2 (121122285): uncharacterized protein Jarid2 [K11478]
  caly (121124840): LOW QUALITY PROTEIN: ubiquitin carboxyl-terminal hydrolase calypso [K08588; EC 3.4.19.12]
  121118875: uncharacterized protein [K11471]
  sxc (121117758): UDP-N-acetylglucosamine--peptide N-acetylglucosaminyltransferase 110 kDa subunit isoform X1 [K09667; EC 2.4.1.255]
  Hcf (121128685): host cell factor 1 isoform X1 [K14966]
  121113701: uncharacterized protein [K09201]
  121120709: forkhead box protein K2 isoform X1 [K09404]
  Sce (121129959): E3 ubiquitin-protein ligase RING2 [K10695; EC 2.3.2.27]
  121119857: uncharacterized protein [K11454]
  121126166: uncharacterized protein [K11454]
  121122494: uncharacterized protein [K11456]
  121122621: uncharacterized protein [K11456]
  121122658: uncharacterized protein [K11456]
  121122939: LOW QUALITY PROTEIN: uncharacterized protein [K11456]
  Scm (121125140): polycomb protein SCMH1 [K11461]
  121131479: uncharacterized protein [K11479; EC 2.7.11.1]
  eff (121122047): ubiquitin-conjugating enzyme E2-17 kDa [K06689; EC 2.3.2.23]
  Usp16-45 (121120851): ubiquitin carboxyl-terminal hydrolase 45 [K11844; EC 3.4.19.12]
  RYBP (121127695): RING1 and YY1-binding protein isoform X1 [K11468]
  Kdm2 (121122554): jmjC domain-containing histone demethylation protein 1 [K10276; EC 1.14.11.27]
  121124978: jmjC domain-containing histone demethylation protein 1 [K10276; EC 1.14.11.27]
  SkpA (121114720): S-phase kinase-associated protein 1 [K03094]
  Usp7 (121120468): ubiquitin carboxyl-terminal hydrolase 7 [K11838; EC 3.4.19.12]
  l(3)73Ah (121125205): polycomb group RING finger protein 3 [K11488]
  121116495: casein kinase II subunit beta [K03115]
  121125839: casein kinase II subunit beta [K03115]
  wap (121121461): DDB1- and CUL4-associated factor 7 [K11805]
  121120405: uncharacterized protein [K14827]
  nej (121120441): histone lysine acetyltransferase CREBBP isoform X1 [K04498; EC 2.3.1.48]
  121121601: protein max [K04453]
  l(3)mbt (121121494): lethal(3)malignant brain tumor-like protein 4 [K24387]
  121117395: chromobox protein homolog 1 [K11586]
  wds (121116774): WD repeat-containing protein 5 [K14963]
  HDAC1 (121117149): histone deacetylase 1 [K06067; EC 3.5.1.98]
